Organism: Methanobacterium subterraneum. Proteins placed by automatic annotation (unreviewed entries).

Sub-pathway: 5-aminolevulinate from L-glutamyl-tRNA(Glu)
Step 1 of 2: glutamyl-tRNA reductase (EC 1.2.1.70). Genes: hemA (BK009_10765, A0A2H4VSN3)
  (S)-4-amino-5-oxopentanoate + tRNA(Glu) + NADP(+) = L-glutamyl-tRNA(Glu) + NADPH + H(+) [RHEA:12344]
Step 2 of 2: glutamate-1-semialdehyde 2,1-aminomutase (EC 5.4.3.8). Genes: hemL (BK009_01120, A0A2H4VMT8)
  (S)-4-amino-5-oxopentanoate = 5-aminolevulinate [RHEA:14265]

Sub-pathway: coproporphyrinogen-III from 5-aminolevulinate
Step 1 of 4: porphobilinogen synthase (EC 4.2.1.24). Genes: BK009_02215 (A0A2H4VND5)
  2 5-aminolevulinate = porphobilinogen + 2 H2O + H(+) [RHEA:24064]

Pathway: protoporphyrin-IX biosynthesis (porphyrin-containing compound metabolism) in Methanobacterium subterraneum.
